Organism: Dysgonomonas gadei ATCC BAA-286. Proteins placed by automatic annotation (unreviewed entries).

Sub-pathway: glycine from L-threonine
Step 2 of 2: glycine C-acetyltransferase (EC 2.3.1.29). Genes: kbl (HMPREF9455_02953, F5J0T6)
  glycine + acetyl-CoA = (2S)-2-amino-3-oxobutanoate + CoA [RHEA:20736]

Pathway: L-threonine degradation via oxydo-reductase pathway (amino-acid degradation) in Dysgonomonas gadei ATCC BAA-286.
